Isoleucine, leucine, valine biosynthesis in Paenalcaligenes hominis microbial

Genome GCF_002005365.1 (Betaproteobacteria); 10 of 11 orthologous groups present.

- IlvB, Acetolactate synthase large subunit (COG0028; EC 2.2.1.6): PAEH1_RS00300 (WP_216819594.1, 296 aa), PAEH1_RS03450 (WP_077733405.1, 554 aa), PAEH1_RS07340 (WP_077733986.1, 545 aa), PAEH1_RS09815 (WP_077734365.1, 604 aa)
  2 pyruvate + H(+) = (2S)-2-acetolactate + CO2
- IlvH, Acetolactate synthase small subunit (COG0440; EC 2.2.1.6): PAEH1_RS05440 (WP_077733713.1, 163 aa)
  2 pyruvate + H(+) = (2S)-2-acetolactate + CO2
- IlvC, Ketol-acid reductoisomerase (COG0059; EC 1.1.1.86): PAEH1_RS05435 (WP_077733712.1, 338 aa)
  (1) (2R)-2,3-dihydroxy-3-methylbutanoate + NADP(+) = (2S)-2-acetolactate + NADPH + H(+). (2) (2R,3R)-2,3-dihydroxy-3-methylpentanoate + NADP(+) = (S)-2-ethyl-2-hydroxy-3-oxobutanoate + NADPH + H(+)
- IlvD, Dihydroxyacid dehydratase (COG0129; EC 4.2.1.9): PAEH1_RS10510 (WP_077734464.1, 621 aa)
  (2R)-2,3-dihydroxy-3-methylbutanoate = 3-methyl-2-oxobutanoate + H2O
- LeuA, Isopropylmalate synthase (COG0119; EC 2.3.3.13): PAEH1_RS05650 (WP_077733745.1, 308 aa), PAEH1_RS07480 (WP_077734007.1, 301 aa)
  3-methyl-2-oxobutanoate + acetyl-CoA + H2O = (2S)-2-isopropylmalate + CoA + H(+)
- LeuC, 3-isopropylmalate dehydratase large subunit (COG0065; EC 4.2.1.33): PAEH1_RS02425 (WP_077733232.1, 467 aa)
  (2R,3S)-3-isopropylmalate = (2S)-2-isopropylmalate
- LeuD, 3-isopropylmalate dehydratase small subunit (COG0066; EC 4.2.1.33): PAEH1_RS02420 (WP_077733231.1, 216 aa)
  (2R,3S)-3-isopropylmalate = (2S)-2-isopropylmalate
- IlvE, Branched-chain amino acid aminotransferase (COG0115; EC 2.6.1.42): PAEH1_RS06025 (WP_159436834.1, 94 aa), PAEH1_RS06030 (WP_077733791.1, 139 aa), PAEH1_RS09440 (WP_077734310.1, 290 aa)
  L-leucine + 2-oxoglutarate = 4-methyl-2-oxopentanoate + L-glutamate
- AspB, Alanine aminotransferase (COG0436; EC 2.6.1.2): PAEH1_RS10785 (WP_077734514.1, 385 aa), PAEH1_RS12635 (WP_077734839.1, 395 aa)
  L-alanine + 2-oxoglutarate = pyruvate + L-glutamate
- TyrB, Aromatic amino acid transferase (COG1448; EC 2.6.1.57): PAEH1_RS03110 (WP_077733356.1, 399 aa), PAEH1_RS07660 (WP_077734036.1, 399 aa), PAEH1_RS09020 (WP_077734247.1, 404 aa)
  an aromatic L-alpha-amino acid + 2-oxoglutarate = an aromatic oxo-acid + L-glutamate
Not found in this genome: IlvA (COG1171)
